Valine, leucine, and isoleucine metabolism in Brochothrix thermosphacta DSM 20171
Subsystem of AGORA2 Brochothrix thermosphacta DSM 20171, a genome-scale metabolic model of Brochothrix thermosphacta DSM 20171, version 2.01. It holds 36 reactions and 22 genes.

1. (R)-2,3-Dihydroxy-3-methylpentanoate:NADP+ oxidoreductase, EC 1.1.1.86
   (R)-2,3-Dihydroxy-3-methylpentanoate + NADP+ <-> (R)-3-Hydroxy-3-methyl-2-oxopentanoate + H+ + NADPH  (cytosol)
   Genes: g.240107.CDS.399 or g.240107.CDS.399
   MetaNetX MNXR83171

2. (S)-2-Aceto-2-hydroxybutanoate isomerase, EC 1.1.1.86, 5.4.99.3
   (S)-2-Aceto-2-hydroxybutanoate <-> (R)-3-Hydroxy-3-methyl-2-oxopentanoate  (cytosol)
   Genes: g.240107.CDS.399 or g.240107.CDS.399
   MetaNetX MNXR76597

3. (S)-2-methylbutanoyl-CoA:enzyme N6-(dihydrolipoyl)lysine S-(2-methylbutanoyl)transferase, EC 2.3.1.168
   2-methylbutanoyl-CoA(4-) + dihydrolipoamide <-> S-(2-Methylbutanoyl)-dihydrolipoamide + CoA  (cytosol)
   Genes: g.240107.CDS.619
   MetaNetX MNXR80058

4. 3-methylbutanoyl-CoA:enzyme N6-(dihydrolipoyl)lysine, EC 2.3.1.168
   dihydrolipoamide + Isovaleryl-CoA <-> S-(2-Methylbutanoyl)-dihydrolipoamide + CoA  (cytosol)
   Genes: g.240107.CDS.619
   MetaNetX MNXR80105

5. LPAMMBT2, EC 1.2.4.4
   2-Methyl-1-hydroxybutyl-TPP + lipoamide <-> S-(2-Methylbutanoyl)-dihydrolipoamide + Thiamine diphosphate  (cytosol)
   Genes: g.240107.CDS.363 and g.240107.CDS.909
   MetaNetX MNXR80309

6. Branched-chain alpha-keto acid dehydrogenase, E1 component, beta subunit (EC 1.2.4.4)
   3-methyl-2-oxobutanoate + H+ + Thiamine diphosphate -> 2-Methyl-1-hydroxypropyl-TPP + CO2  (cytosol)
   Genes: g.240107.CDS.363 and g.240107.CDS.909
   MetaNetX MNXR75110

7. LPAMMPT, EC 1.2.4.4
   2-Methyl-1-hydroxypropyl-TPP + lipoamide <-> S-(2-Methylpropanoyl)-dihydrolipoamide + Thiamine diphosphate  (cytosol)
   Genes: g.240107.CDS.363 and g.240107.CDS.909
   MetaNetX MNXR80306

8. 2-methylpropanoyl-coa[c]:enzyme N6-(dihydrolipoyl)lysine, EC 2.3.1.168
   dihydrolipoamide + isobutyryl-CoA(4-) <-> S-(2-Methylpropanoyl)-dihydrolipoamide + CoA  (cytosol)
   Genes: g.240107.CDS.619
   MetaNetX MNXR79575

9. 3 methyl 2 oxopentanoate decarboxylase, EC 1.2.4.4
   3-methyl-2-oxopentanoate + H+ + Thiamine diphosphate -> 2-Methyl-1-hydroxybutyl-TPP + CO2  (cytosol)
   Genes: g.240107.CDS.363 and g.240107.CDS.909
   MetaNetX MNXR80308

10. 4-methyl-2-oxopentanoate decarboxylase, EC 1.2.4.4
   4-methyl-2-oxopentanoate + H+ + Thiamine diphosphate -> 3-Methyl-1-hydroxybutyl-TPP + CO2  (cytosol)
   Genes: g.240107.CDS.363 and g.240107.CDS.909
   MetaNetX MNXR75112

11. LPAMMBT, EC 1.2.4.4
   3-Methyl-1-hydroxybutyl-TPP + lipoamide <-> S-(3-Methylbutanoyl)-dihydrolipoamide + Thiamine diphosphate  (cytosol)
   Genes: g.240107.CDS.909 and g.240107.CDS.363
   MetaNetX MNXR80307

12. (S)-2-Aceto-2-hydroxybutanoate pyruvate-lyase (carboxylating), EC 2.2.1.6
   2-Oxobutanoate + Hydroxy ethyl Thiamin diphosphate <-> (S)-2-Aceto-2-hydroxybutanoate + Thiamine diphosphate  (cytosol)
   Genes: (g.240107.CDS.459 or g.240107.CDS.1801 or g.240107.CDS.2166) and g.240107.CDS.159
   MetaNetX MNXR79679

13. pyruvatethiamin diphosphate acetaldehydetransferase, EC 2.2.1.6
   H+ + Pyruvate + Thiamine diphosphate -> CO2 + Hydroxy ethyl Thiamin diphosphate  (cytosol)
   Genes: g.240107.CDS.1113 or ((g.240107.CDS.459 or g.240107.CDS.1801 or g.240107.CDS.2166) and g.240107.CDS.159) or g.240107.CDS.268 or (g.240107.CDS.608 and g.240107.CDS.776) or g.240107.CDS.1113
   MetaNetX MNXR73600

14. 2-Acetolactate pyruvate-lyase (carboxylating), EC 2.2.1.6
   (S)-2-Acetolactate + Thiamine diphosphate <-> Hydroxy ethyl Thiamin diphosphate + Pyruvate  (cytosol)
   Genes: ((g.240107.CDS.2166 or g.240107.CDS.1801 or g.240107.CDS.459) and g.240107.CDS.159) or g.240107.CDS.268
   MetaNetX MNXR70454

15. Lipoamide synthase, EC 1.2.4.1
   S-Acetyldihydrolipoamide + Thiamine diphosphate -> Hydroxy ethyl Thiamin diphosphate + lipoamide  (cytosol)
   Genes: g.240107.CDS.776 and g.240107.CDS.608
   MetaNetX MNXR79609

16. dihydroxy-acid dehydratase (2,3-dihydroxy-3-methylbutanoate), EC 4.2.1.9
   (R)-2,3-Dihydroxy-3-methylbutanoate -> 3-methyl-2-oxobutanoate + H2O  (cytosol)
   Genes: g.240107.CDS.34
   MetaNetX MNXR68691

17. 3-methyl-2-oxobutanoate synthase, EC 2.3.3.13, 4.1.3.12
   3-Carboxy-3-hydroxy-4-methylpentanoate + CoA + H+ <-> 3-methyl-2-oxobutanoate + Acetyl-CoA + H2O  (cytosol)
   Genes: g.240107.CDS.726
   MetaNetX MNXR3135

18. Valine dehydrogenase (NAD+), EC 1.4.1.23
   H2O + NAD+ + L-valine <-> 3-methyl-2-oxobutanoate + H+ + NADH + Ammonium  (cytosol)
   Genes: g.240107.CDS.771
   MetaNetX MNXR93715

19. Valine Transaminase, EC 2.6.1.42, 2.6.1.6
   2-Oxoglutarate + L-valine <-> 3-methyl-2-oxobutanoate + L-glutamate  (cytosol)
   Genes: g.240107.CDS.320
   KEGG R01214; MetaNetX MNXR96230

20. Isoleucine Transaminase, EC 2.6.1.42
   2-Oxoglutarate + L-isoleucine <-> 3-methyl-2-oxopentanoate + L-glutamate  (cytosol)
   Genes: g.240107.CDS.320
   Rhea 24804; KEGG R02199; MetaNetX MNXR96228

21. Leucine Transaminase, EC 2.6.1.42, 2.6.1.6, 2.6.1.67
   2-Oxoglutarate + L-leucine <-> 4-methyl-2-oxopentanoate + L-glutamate  (cytosol)
   Genes: g.240107.CDS.320
   Rhea 18324; KEGG R01090; MetaNetX MNXR96229

22. Dihydroxy-acid dehydratase (2,3-dihydroxy-3-methylpentanoate), EC 4.2.1.9
   (R)-2,3-Dihydroxy-3-methylpentanoate -> 3-methyl-2-oxopentanoate + H2O  (cytosol)
   Genes: g.240107.CDS.34
   MetaNetX MNXR79704

23. 3-isopropylmalate dehydrogenase (EC 1.1.1.85)
   3-Carboxy-2-hydroxy-4-methylpentanoate + NAD+ <-> 3-Carboxy-4-methyl-2-oxopentanoate + H+ + NADH  (cytosol)
   Genes: g.240107.CDS.848 or g.240107.CDS.848
   MetaNetX MNXR3132

24. 2-Oxo-4-methyl-3-carboxypentanoate decarboxylation, EC 1.1.1.85
   3-Carboxy-4-methyl-2-oxopentanoate + H+ -> 4-methyl-2-oxopentanoate + CO2  (cytosol)
   Genes: g.240107.CDS.848
   MetaNetX MNXR3962

25. 3-isopropylmalate dehydratase, EC 4.2.1.33
   3-Carboxy-2-hydroxy-4-methylpentanoate <-> 2-Isopropylmaleate + H2O  (cytosol)
   Genes: g.240107.CDS.901 or g.240107.CDS.965 or (g.240107.CDS.901 and g.240107.CDS.965)
   MetaNetX MNXR3134

26. 2-isopropylmalate hydratase, EC 4.2.1.33
   2-Isopropylmaleate + H2O <-> 3-Carboxy-3-hydroxy-4-methylpentanoate  (cytosol)
   Genes: g.240107.CDS.901 or g.240107.CDS.965 or (g.240107.CDS.901 and g.240107.CDS.965)
   MetaNetX MNXR3133

27. ketol-acid reductoisomerase (2,3-dihydroxy-3-methylbutanoate), EC 1.1.1.86
   (R)-2,3-Dihydroxy-3-methylbutanoate + NADP+ <-> (S)-2-Acetolactate + H+ + NADPH  (cytosol)
   Genes: g.240107.CDS.399 or g.240107.CDS.399
   MetaNetX MNXR69294

28. (S)-2-Acetolactate isomerase, EC 5.4.99.3, 1.1.1.86
   (S)-2-Acetolactate <-> 2-Oxo-3-hydroxyisovalerate  (cytosol)
   Genes: g.240107.CDS.399
   MetaNetX MNXR74397

29. ketol-acid reductoisomerase (2,3-dihydroxy-3-methylbutanoate), EC 1.1.1.86
   (R)-2,3-Dihydroxy-3-methylbutanoate + NADP+ <-> 2-Oxo-3-hydroxyisovalerate + H+ + NADPH  (cytosol)
   Genes: g.240107.CDS.399 or g.240107.CDS.399
   MetaNetX MNXR74267

30. Leucine oxidation by gut bacteria
   2 H2O + 3 L-leucine -> CO2 + 2 Isocaproate + Isovalerate, 3-Methylbutanoate + 3 Ammonium  (cytosol)

31. L-leucine:NAD+ oxidoreductase(deaminating) irreversible
   H2O + L-leucine + NAD+ -> 4-methyl-2-oxopentanoate + H+ + NADH + Ammonium  (cytosol)
   Genes: g.240107.CDS.771

32. ile-L[c]:nad[c]+ oxidoreductase(deaminating) irreversible
   H2O + L-isoleucine + NAD+ -> 3-methyl-2-oxopentanoate + H+ + NADH + Ammonium  (cytosol)
   Genes: g.240107.CDS.771

33. 2-Methylacetyl-CoA thiolase, EC 2.3.1.16
   2-methylacetoacetyl-CoA(4-) + CoA -> Acetyl-CoA + Propanoyl-CoA  (cytosol)
   Genes: g.240107.CDS.734 or g.240107.CDS.326
   MetaNetX MNXR342

34. methylmalonate-semialdehyde dehydrogenase, EC 1.2.1.27
   2-methyl-3-oxopropanoate + CoA + NAD+ -> CO2 + NADH + Propanoyl-CoA  (cytosol)
   Genes: g.240107.CDS.415
   MetaNetX MNXR3609

35. methylmalonate-semialdehyde dehydrogenase (malonic semialdehyde), EC 1.2.1.27
   CoA + 3-oxopropanoate + NAD+ -> Acetyl-CoA + CO2 + NADH  (cytosol)
   Genes: g.240107.CDS.415
   MetaNetX MNXR3607

36. Valine oxidation by gut bacteria
   4 H2O + 5 L-valine -> CO2 + H+ + 6 Isobutyrate, 2-Methylpropanoate + 5 Ammonium  (cytosol)

Genes: g.240107.CDS.399, g.240107.CDS.619, g.240107.CDS.363, g.240107.CDS.909, g.240107.CDS.726, g.240107.CDS.459, g.240107.CDS.1801, g.240107.CDS.2166, g.240107.CDS.159, g.240107.CDS.1113, g.240107.CDS.268, g.240107.CDS.608, g.240107.CDS.776, g.240107.CDS.34, g.240107.CDS.320, g.240107.CDS.848, g.240107.CDS.901, g.240107.CDS.965, g.240107.CDS.771, g.240107.CDS.734, g.240107.CDS.326, g.240107.CDS.415